# Chromatin organisation > post-translational histone modification > histone lysine methylation > JmjC group histone demethylase activities > histone demethylase (PKDM7)

Organism: Secale cereale
Source: MapMan bin assignment (PLAZA 5.0)

Genes assigned to this bin (2):
- GWHGASIY005497
- GWHGASIY001622

Identifier: 12.3.3.8.4
Parent bin: Chromatin organisation > post-translational histone modification > histone lysine methylation > JmjC group histone demethylase activities
